UMP biosynthesis via de novo pathway in Romboutsia weinsteinii

Class: Pyrimidine metabolism. Proteins placed by automatic annotation (unreviewed entries).

Sub-pathway: (S)-dihydroorotate from bicarbonate
Step 1 of 3: carbamoyl-phosphate synthase (glutamine-hydrolyzing) (EC 6.3.5.5); glutaminase (EC 3.5.1.2). Genes: carA (CHL78_018815, A0A371IXU7)
  hydrogencarbonate + L-glutamine + 2 ATP + H2O = carbamoyl phosphate + L-glutamate + 2 ADP + phosphate + 2 H(+) [RHEA:18633]
  L-glutamine + H2O = L-glutamate + NH4(+) [RHEA:15889]
Step 1 of 3: carbamoyl-phosphate synthase (glutamine-hydrolyzing) (EC 6.3.5.5); carbamoyl-phosphate synthase (ammonia) (EC 6.3.4.16). Genes: CHL78_014535 (A0A371J0B2)
  hydrogencarbonate + L-glutamine + 2 ATP + H2O = carbamoyl phosphate + L-glutamate + 2 ADP + phosphate + 2 H(+) [RHEA:18633]
  hydrogencarbonate + NH4(+) + 2 ATP = carbamoyl phosphate + 2 ADP + phosphate + 2 H(+) [RHEA:18029]

Sub-pathway: orotate from (S)-dihydroorotate (NAD(+) route)
Step 1 of 1: dihydroorotate dehydrogenase (NAD(+)) (EC 1.3.1.14). Genes: pyrD (CHL78_014720, A0A371J0C9)
  (S)-dihydroorotate + NAD(+) = orotate + NADH + H(+) [RHEA:13513]
  (S)-dihydroorotate + A = orotate + AH2 [RHEA:18073]

Sub-pathway: UMP from orotate
Step 1 of 2: orotate phosphoribosyltransferase (EC 2.4.2.10). Genes: pyrE (CHL78_014725, A0A371J037)
  orotidine 5'-phosphate + diphosphate = orotate + 5-phospho-alpha-D-ribose 1-diphosphate [RHEA:10380]
Step 2 of 2: orotidine-5'-phosphate decarboxylase (EC 4.1.1.23). Genes: pyrF (CHL78_018820, A0A371IXX3)
  orotidine 5'-phosphate + H(+) = UMP + CO2 [RHEA:11596]

Not placed at a step:
Other members. Genes: CHL78_014705 (A0A371J071)
